Organism: Thalassotalea litorea. Proteins placed by automatic annotation (unreviewed entries).

Sub-pathway: heme O from protoheme
Step 1 of 1: heme o synthase (EC 2.5.1.141). Genes: cyoE (FE810_11125, A0A5R9IGH1)
  heme b + (2E,6E)-farnesyl diphosphate + H2O = Fe(II)-heme o + diphosphate [RHEA:28070]

Pathway: heme O biosynthesis (porphyrin-containing compound metabolism) in Thalassotalea litorea.
